Pyruvate fermentation to lactate in Podospora anserina S mat+

Class: Fermentation. Proteins placed by automatic annotation (unreviewed entries).

Sub-pathway: (S)-lactate from pyruvate
Step 1 of 1: L-lactate dehydrogenase (EC 1.1.1.27). Genes: B2AAW4
  (S)-lactate + NAD(+) = pyruvate + NADH + H(+) [RHEA:23444]
